A KEGG organism pathway
Organism: Bacterioplanoides sp. SCSIO 12839 (Prokaryotes > Bacteria > other Gammaproteobacteria > Bacterioplanoides)
Derived from the reference map by orthology, which does not show that the pathway is active here.
Only part of this genome's gene assignments is listed here.

## Reactions
  5-Carboxy-2-pentenoyl-CoA => (3S)-3-Hydroxyadipyl-CoA. 5-Carboxy-2-pentenoyl-CoA + H2O <=> (3S)-3-Hydroxyadipyl-CoA (R06942, EC 4.2.1.17). Catalysed by 3-hydroxyacyl-CoA dehydrogenase / enoyl-CoA hydratase / 3-hydroxybutyryl-CoA epimerase / enoyl-CoA isomerase: fadB (KFF03_06945).
  (3S)-3-Hydroxyadipyl-CoA => 3-Oxoadipyl-CoA. (3S)-3-Hydroxyadipyl-CoA + NAD+ <=> 3-Oxoadipyl-CoA + NADH + H+ (R06941, EC 1.1.1.35). Catalysed by 3-hydroxyacyl-CoA dehydrogenase / enoyl-CoA hydratase / 3-hydroxybutyryl-CoA epimerase / enoyl-CoA isomerase: fadB.

The pathway described above: Caprolactam degradation - Bacterioplanoides sp. SCSIO 12839
KEGG pathway bacz00930
Class: Metabolism > Xenobiotics biodegradation and metabolism
